MapMan bin: Multi-process regulation > G-protein-dependent signalling > heterotrimeric G-protein complex > component gamma
Species: Aegilops tauschii
Database: MapMan bin assignment (PLAZA 5.0)
Identifier: 27.9.2.4
Parent bin: Multi-process regulation > G-protein-dependent signalling > heterotrimeric G-protein complex

Genes assigned to this bin (4):
AET5Gv20514700, AET5Gv20882900, AET6Gv20279500, AET7Gv20031500
